Vesicle trafficking > endocytic trafficking > Retromer-mediated protein recycling > BLOC-1 regulatory complex > component BLOS1
Zostera marina, MapMan bin assignment (PLAZA 5.0)

Identifier: 22.4.2.4.1
Parent bin: Vesicle trafficking > endocytic trafficking > Retromer-mediated protein recycling > BLOC-1 regulatory complex

Genes assigned to this bin (1):
- Zosma06g21300
